Gluconeogenesis in Rivularia PCC 7116

Genome GCF_000316665.1 (Cyanobacteriota); 3 of 6 orthologous groups present.

- PpsA, Phosphoenolpyruvate synthase/pyruvate phosphate dikinase (COG0574; EC 2.7.9.1;EC 2.7.9.2): RIV7116_RS05870 (WP_015117357.1, 812 aa), RIV7116_RS11635 (WP_015118496.1, 957 aa), RIV7116_RS22655 (WP_015120655.1, 831 aa)
- Fbp, Fructose-1,6-bisphosphatase (COG0158; EC 3.1.3.11): RIV7116_RS06005 (WP_015117384.1, 341 aa)
- SuhB, Archaeal fructose-1,6-bisphosphatase (COG0483; EC 3.1.3.11): RIV7116_RS15390 (WP_015119224.1, 286 aa), RIV7116_RS21205 (WP_015120363.1, 272 aa), RIV7116_RS28510 (WP_015121799.1, 266 aa)
Not found in this genome: PckA (COG1866), PckG (COG1274), FbpC (COG3855)
